Pathway: Valine, leucine and isoleucine biosynthesis - Yoonia vestfoldensis
KEGG pathway lvs00290
Organism: Yoonia vestfoldensis (Prokaryotes > Bacteria > Alphaproteobacteria > Yoonia)
The steps and any description are KEGG's general ones. This genome's genes are matched to them by orthology.
Class: Metabolism > Amino acid metabolism

## Valine/isoleucine biosynthesis, pyruvate => valine / 2-oxobutanoate => isoleucine (module M00019, complete in this genome)
(1) Pyruvate => (S)-2-Acetolactate. (S)-2-Acetolactate + CO2 <=> 2 Pyruvate (R00226, EC 2.2.1.6). Catalysed by acetolactate synthase I/II/III large subunit: ilvG (LOKVESSMR4R_00296), ilvI (LOKVESSMR4R_01683), aruI (LOKVESSMR4R_02265), alsS (LOKVESSMR4R_02291); acetolactate synthase I/III small subunit: ilvH (LOKVESSMR4R_01684).
(2) (S)-2-Acetolactate <=> 3-Hydroxy-3-methyl-2-oxobutanoic acid (R05071, EC 1.1.1.86). Catalysed by ketol-acid reductoisomerase: ilvC (LOKVESSMR4R_01040).
(3) 3-Hydroxy-3-methyl-2-oxobutanoic acid <=> (R)-2,3-Dihydroxy-3-methylbutanoate. (R)-2,3-Dihydroxy-3-methylbutanoate + NADP+ <=> 3-Hydroxy-3-methyl-2-oxobutanoic acid + NADPH + H+ (R04440, EC 1.1.1.86). Catalysed by ketol-acid reductoisomerase: ilvC.
* Alternative to steps 2-3: (S)-2-Acetolactate => (R)-2,3-Dihydroxy-3-methylbutanoate. (R)-2,3-Dihydroxy-3-methylbutanoate + NADP+ <=> (S)-2-Acetolactate + NADPH + H+ (R04439, EC 1.1.1.86). Catalysed by ketol-acid reductoisomerase: ilvC.
(4) (R)-2,3-Dihydroxy-3-methylbutanoate => 3-Methyl-2-oxobutanoic acid. (R)-2,3-Dihydroxy-3-methylbutanoate <=> 3-Methyl-2-oxobutanoic acid + H2O (R04441, EC 4.2.1.9). Catalysed by dihydroxy-acid dehydratase: ilvD (LOKVESSMR4R_02946).
(5) 3-Methyl-2-oxobutanoic acid => L-Valine. L-Valine + 2-Oxoglutarate <=> 3-Methyl-2-oxobutanoic acid + L-Glutamate (R01214, EC 2.6.1.42). Catalysed by branched-chain amino acid aminotransferase: ilvE (LOKVESSMR4R_00283), ilvE (LOKVESSMR4R_02290), ilvE (LOKVESSMR4R_03365), ilvE (LOKVESSMR4R_03561).
(6) New starting compound: 2-Oxobutanoate => (S)-2-Aceto-2-hydroxybutanoate. Pyruvate + 2-Oxobutanoate <=> (S)-2-Aceto-2-hydroxybutanoate + CO2 (R08648, EC 2.2.1.6). Catalysed by acetolactate synthase I/II/III large subunit: ilvG, ilvI, aruI, alsS; acetolactate synthase I/III small subunit: ilvH.
(7) (S)-2-Aceto-2-hydroxybutanoate <=> (R)-3-Hydroxy-3-methyl-2-oxopentanoate (R05069, EC 1.1.1.86). Catalysed by ketol-acid reductoisomerase: ilvC.
(8) (R)-3-Hydroxy-3-methyl-2-oxopentanoate <=> (R)-2,3-Dihydroxy-3-methylpentanoate. (R)-2,3-Dihydroxy-3-methylpentanoate + NADP+ <=> (R)-3-Hydroxy-3-methyl-2-oxopentanoate + NADPH + H+ (R05068, EC 1.1.1.86). Catalysed by ketol-acid reductoisomerase: ilvC.
(9) (R)-2,3-Dihydroxy-3-methylpentanoate => (S)-3-Methyl-2-oxopentanoic acid. (R)-2,3-Dihydroxy-3-methylpentanoate <=> (S)-3-Methyl-2-oxopentanoic acid + H2O (R05070, EC 4.2.1.9). Catalysed by dihydroxy-acid dehydratase: ilvD.
(10) (S)-3-Methyl-2-oxopentanoic acid => L-Isoleucine. L-Isoleucine + 2-Oxoglutarate <=> (S)-3-Methyl-2-oxopentanoic acid + L-Glutamate (R02199, EC 2.6.1.42). Catalysed by branched-chain amino acid aminotransferase: ilvE.

## Leucine biosynthesis, 2-oxoisovalerate => 2-oxoisocaproate (module M00432, complete in this genome)
(1) 3-Methyl-2-oxobutanoic acid + Acetyl-CoA => alpha-Isopropylmalate. alpha-Isopropylmalate + CoA <=> Acetyl-CoA + 3-Methyl-2-oxobutanoic acid + H2O (R01213, EC 2.3.3.13). Catalysed by 2-isopropylmalate synthase: leuA (LOKVESSMR4R_00575), cimA (LOKVESSMR4R_01273).
(2) alpha-Isopropylmalate <=> (2R,3S)-3-Isopropylmalate. alpha-Isopropylmalate <=> 2-Isopropylmaleate + H2O (R03968, EC 4.2.1.33). Catalysed by 3-isopropylmalate/(R)-2-methylmalate dehydratase large subunit: leuC (LOKVESSMR4R_02729); 3-isopropylmalate/(R)-2-methylmalate dehydratase small subunit: leuD1 (LOKVESSMR4R_02728). Then: (2R,3S)-3-Isopropylmalate <=> 2-Isopropylmaleate + H2O (R04001, EC 4.2.1.33). Catalysed by 3-isopropylmalate/(R)-2-methylmalate dehydratase large subunit: leuC; 3-isopropylmalate/(R)-2-methylmalate dehydratase small subunit: leuD1.
(3) (2R,3S)-3-Isopropylmalate => 4-Methyl-2-oxopentanoate. (2R,3S)-3-Isopropylmalate + NAD+ <=> (2S)-2-Isopropyl-3-oxosuccinate + NADH + H+ (R04426, EC 1.1.1.85). Catalysed by 3-isopropylmalate dehydrogenase: leuB (LOKVESSMR4R_02725). Then: 4-Methyl-2-oxopentanoate + CO2 <=> (2S)-2-Isopropyl-3-oxosuccinate (R01652). Non-enzymatic.

## Isoleucine biosynthesis, pyruvate => 2-oxobutanoate (module M00535, partly present)
(1) Pyruvate => (R)-2-Methylmalate. Reaction R07399. No gene is listed for this step.
(2) (R)-2-Methylmalate => 2-Methylmaleate. (R)-2-Methylmalate <=> 2-Methylmaleate + H2O (R03896, EC 4.2.1.35). Catalysed by 3-isopropylmalate/(R)-2-methylmalate dehydratase large subunit: leuC; 3-isopropylmalate/(R)-2-methylmalate dehydratase small subunit: leuD1.
(3) 2-Methylmaleate => D-erythro-3-Methylmalate. 2-Methylmaleate + H2O <=> D-erythro-3-Methylmalate (R03898, EC 4.2.1.35). Catalysed by 3-isopropylmalate/(R)-2-methylmalate dehydratase large subunit: leuC; 3-isopropylmalate/(R)-2-methylmalate dehydratase small subunit: leuD1.
(4) D-erythro-3-Methylmalate => 2-Oxobutanoate. 2-Oxobutanoate + CO2 + NADH + H+ <=> D-erythro-3-Methylmalate + NAD+ (R00994, EC 1.1.1.85). Catalysed by 3-isopropylmalate dehydrogenase: leuB.

## Further reactions
* L-Threonine => 2-Oxobutanoate. L-Threonine <=> 2-Oxobutanoate + Ammonia (R00996, EC 4.3.1.19). Catalysed by threonine dehydratase: psdht (LOKVESSMR4R_01763), tdcB (LOKVESSMR4R_02237), tdcB (LOKVESSMR4R_02327).
* L-Leucine <=> 4-Methyl-2-oxopentanoate. L-Leucine + 2-Oxoglutarate <=> 4-Methyl-2-oxopentanoate + L-Glutamate (R01090, EC 2.6.1.42). Catalysed by branched-chain amino acid aminotransferase: ilvE.

## Other genes on the map
* psdht (LOKVESSMR4R_00360): phenylserine dehydratase [K28180; EC 4.2.1.184]
* psdht (LOKVESSMR4R_03893): phenylserine dehydratase [K28180; EC 4.2.1.184]

## Modules complete in this genome
* Valine/isoleucine biosynthesis, pyruvate => valine / 2-oxobutanoate => isoleucine (M00019)
* Isoleucine biosynthesis, threonine => 2-oxobutanoate => isoleucine (M00570)
* Leucine biosynthesis, 2-oxoisovalerate => 2-oxoisocaproate (M00432)
